One subsystem of EMBL GEMs Thiorhodospira sibirica ATCC 700588, a genome-scale metabolic model of Thiorhodospira sibirica ATCC 700588: 3 reactions and 2 genes.
The model file names no subsystems; reactions are grouped by the subsystem or pathway that their identifiers have in BiGG, VMH, KEGG or MetaCyc, so a group may be only a fragment of its pathway.

1. Butyrate kinase, EC 2.7.2.7
   ATP + Butyrate (n-C4:0) => ADP + Butanoyl phosphate  (cytosol)

2. Phosphate butyryltransferase, EC 2.3.1.19
   Butanoyl-CoA + Phosphate <=> CoA + Butanoyl phosphate  (cytosol)
   Genes: WP_040851892.1

3. HCO3 equilibration reaction, EC 4.2.1.1
   CO2 + H2O <=> H+ + Bicarbonate  (cytosol)
   Genes: WP_006787854.1 (can also be spontaneous)

Genes: WP_006787854.1, WP_040851892.1

Subsystem: Butanoate metabolism